EMBL GEMs Rhizobium rubi NBRC 13261: Folate Metabolism
Organism: Rhizobium rubi NBRC 13261
13 reactions and 10 genes.
The model file names no subsystems; reactions are grouped by the subsystem or pathway that their identifiers have in BiGG, VMH, KEGG or MetaCyc, so a group may be only a fragment of its pathway.

- 2-Amino-4-hydroxy-6-(erythro-1,2,3-trihydroxypropyl)dihydropteridine triphosphate + 3 H2O → Dihydroneopterin + 2 H+ + 3 Phosphate in the cytosol. Alkaline phosphatase  Dihydroneopterin (EC 3.1.3.1), encoded by WP_045230194.1.
- NADPH + Folate → 7,8-Dihydrofolate + NADP+ in the cytosol. Folate reductase (EC 1.5.1.3), encoded by WP_045228874.1.
- Glycolaldehyde + H2O + NAD+ → Glycolate + 2 H+ + NADH in the cytosol. Glycolaldehyde dehydrogenase (EC 1.2.1.21), encoded by WP_045229546.1.
- ATP + 2 Amino 4 hydroxy 6 hydroxymethyl 7 8 dihydropteridine → AMP + H+ + 2 Amino 4 hydroxy 6 hydroxymethyl 7 8 dihydropteridine diphosphate in the cytosol. 2-amino-4-hydroxy-6-hydroxymethyldihydropteridine diphosphokinase, encoded by WP_045230611.1.
- 4-Aminobenzoate + 2 Amino 4 hydroxy 6 hydroxymethyl 7 8 dihydropteridine diphosphate → Dihydropteroate + Diphosphate in the cytosol. Dihydropteroate synthase (EC 2.5.1.15), encoded by WP_081880057.1.
- 5,10-Methylenetetrahydrofolate + NADP+ ⇌ 5,10-Methenyltetrahydrofolate + NADPH in the cytosol. Methylenetetrahydrofolate dehydrogenase (NADP) (EC 1.5.1.5), encoded by WP_045229784.1.
- H2O + 5,10-Methenyltetrahydrofolate ⇌ 10-Formyltetrahydrofolate + H+ in the cytosol. Methenyltetrahydrofolate cyclohydrolase (EC 3.5.4.9), encoded by WP_045229784.1.
- 10-Formyltetrahydrofolate + H2O → Formate + H+ + 5,6,7,8-Tetrahydrofolate in the cytosol. Formyltetrahydrofolate deformylase (EC 3.5.1.10), encoded by WP_045228507.1.
- H2O + 5,10-Methenyltetrahydrofolate → 5-Formyltetrahydrofolate + H+ in the cytosol. Tetrahydrofolate aminomethyltransferase (EC 2.1.2.10), encoded by WP_045228942.1.
- 5-Formyltetrahydrofolate + H+ → H2O + 5,10-Methenyltetrahydrofolate in the cytosol. Aminomethyltransferase (EC 2.1.2.10), encoded by WP_045228463.1.
- 5-Formyltetrahydrofolate + ATP → ADP + 5,10-Methenyltetrahydrofolate + Phosphate in the cytosol. 5 formethyltetrahydrofolate cyclo ligase (EC 6.3.3.2), encoded by WP_045228463.1.
- 2 H+ + 5,10-Methylenetetrahydrofolate + NADH → 5-Methyltetrahydrofolate + NAD+ in the cytosol. 5,10-methylenetetrahydrofolate reductase (NADH) (EC 1.5.1.20), encoded by WP_045228814.1.
- H+ + 5,10-Methylenetetrahydrofolate + NADH → 5-Methyltetrahydrofolate + NAD+ in the cytosol. 5,10-methylenetetrahydrofolate reductase (NADH) (EC 1.5.1.20), encoded by WP_045228814.1.